MMR (Mouse-GEM): Valine, leucine, and isoleucine metabolism
Organism: Mus musculus
43 reactions and 58 genes.

reaction | equation | compartment | EC | gene rule | PMID
HMR_3747 | AKG + valine ⇌ 3-methyl-2-oxobutyrate + glutamate | cytosol | 2.6.1.42 | Bcat1 | -
HMR_3777 | AKG + isoleucine ⇌ 2-oxo-3-methylvalerate + glutamate | cytosol | 2.6.1.42 | Bcat1 | -
HMR_6923 | AKG + leucine ⇌ 4-methyl-2-oxopentanoate + glutamate | cytosol | 2.6.1.42, 2.6.1.6 | Bcat1 | -
HMR_6924 | 4-methyl-2-oxopentanoate + O2 → beta-hydroxy-beta-methylbutyrate + CO2 | cytosol | 1.13.11.- | Alox12b or Aloxe3 or Ido2 | -
HMR_6925 | 4-methyl-2-oxopentanoate + H+ + NADH ⇌ alpha-hydroxyisocaproic acid + NAD+ | cytosol | 1.1.1.- | Adh5 or Akr1b8 or Akr1c6 or Bdh2 or Cbr4 or Ctbp1 or Dhrs2 or Hsd17b8 or Hsd11b1 or Hsd11b2 or Hsd17b11 or Hsd17b14 or Hsd3b7 or Htatip2 or Mdh1b or Rdh12 or Rdh13 or Rdh14 or Sdr16c5 or Sdr42e1 or Wwox | -
HMR_4797 | 2-methyl-3-oxopropanoate + H2O + NAD+ → H+ + methylmalonate + NADH | cytosol | 1.2.1.3 | Aldh1b1 or Aldh2 or Aldh3a2 or Aldh7a1 or Aldh9a1 | -
HMR_6927 | 2-methylglutaconic acid + CoA ⇌ 2-methylglutaconyl-CoA + H2O | mitochondria | 6.4.1.4 | Mccc1 or Mccc2 | -
HMR_6926 | 2-methylglutaconyl-CoA + ADP + Pi ⇌ ATP + H+ + HCO3- + tiglyl-CoA | mitochondria | 6.4.1.4 | Mccc1 or Mccc2 | -
HMR_3208 | ATP + H+ + HCO3- + propanoyl-CoA → ADP + methylmalonyl-CoA + Pi | mitochondria | 6.4.1.3 | Pcca or Pccb | -
HMR_3213 | methylmalonyl-CoA → (R)-methylmalonyl-CoA | mitochondria | 5.1.99.1 | Mcee | -
HMR_3215 | (R)-methylmalonyl-CoA → succinyl-CoA | mitochondria | 5.4.99.2 | Mut | -
HMR_8787 | methylmalonyl-CoA → CO2 + propanoyl-CoA | mitochondria | 4.1.1.41 | Echdc1 | -
HMR_3211 | propanoyl-CoA + ubiquinone → acrylyl-CoA + ubiquinol | mitochondria | 1.3.8.7 | Acadm | -
HMR_3773 | 3-methylcrotonyl-CoA + ATP + H+ + HCO3- → 3-methylglutaconyl-CoA + ADP + Pi | mitochondria | 6.4.1.4 | Mccc1 or Mccc2 | -
HMR_3775 | 3-methylglutaconyl-CoA + H2O ⇌ HMG-CoA | mitochondria | 4.2.1.18 | Auh | -
HMR_3783 | 2-methylbutyryl-CoA + ubiquinone ⇌ tiglyl-CoA + ubiquinol | mitochondria | 1.3.8.1, 1.3.99.12 | Acads or Acadsb | -
HMR_3785 | H2O + tiglyl-CoA → (S)-3-hydroxy-2-methylbutyryl-CoA | mitochondria | 4.2.1.17 | Echs1 or Hadha | -
HMR_3823 | (S)-3-hydroxy-2-methylbutyryl-CoA + NAD+ → 2-methylacetoacetyl-CoA + H+ + NADH | mitochondria | 1.1.1.178, 1.1.1.35 | Hadh or Hsd17b10 | -
HMR_3206 | 2-methylacetoacetyl-CoA + CoA → acetyl-CoA + propanoyl-CoA | mitochondria | 2.3.1.16 | Acaa2 or Hadhb | -
HMR_3769 | 3-methylcrotonyl-CoA + ubiquinol ⇌ isovaleryl-CoA + ubiquinone | mitochondria | 1.3.8.4 | Ivd | -
HMR_3790 | 2-methyl-3-oxopropanoate + H2O + O2 → H2O2 + methylmalonate | cytosol | 1.2.3.1 | Aox1 | -
HMR_3744 | AKG + valine ⇌ 3-methyl-2-oxobutyrate + glutamate | mitochondria | 2.6.1.42 | Bcat2 | -
HMR_3748 | 3-methyl-2-oxobutyrate + CoA + NAD+ → CO2 + H+ + isobutyryl-CoA + NADH | mitochondria | 1.2.1.25 | Bckdha or Bckdhb | -
HMR_6417 | CoA + S-(2-methylpropanoyl)-dihydrolipoamide ⇌ dihydrolipoamide + isobutyryl-CoA | mitochondria | 2.3.1.168 | Dbt | -
HMR_3751 | isobutyryl-CoA + ubiquinone → methacrylyl-CoA + ubiquinol | mitochondria | 1.3.8.1, 1.3.99.12 | Acads or Acadsb | -
HMR_3753 | H2O + methacrylyl-CoA → 3-hydroxyisobutyryl-CoA | mitochondria | 4.2.1.17 | Echs1 or Hadha | -
HMR_3755 | 3-hydroxyisobutyryl-CoA + H2O → 3-hydroxyisobutyrate + CoA | mitochondria | 3.1.2.4 | Hibch | -
HMR_3757 | 3-hydroxyisobutyrate + NAD+ → 2-methyl-3-oxopropanoate + H+ + NADH | mitochondria | 1.1.1.31, 1.1.1.35 | Hadh or Hibadh or Hsd17b10 | -
HMR_3761 | 2-methyl-3-oxopropanoate + CoA + NAD+ → (R)-methylmalonyl-CoA + H+ + NADH | mitochondria | 1.2.1.18 | Aldh6a1 | -
HMR_3795 | 2-methyl-3-oxopropanoate + CoA + NAD+ → CO2 + H+ + NADH + propanoyl-CoA | mitochondria | 1.2.1.27 | Aldh6a1 | -
HMR_8088 | 2-methyl-3-oxopropanoate + glutamate ⇌ AKG + L-3-amino-isobutanoate | mitochondria | 2.6.1.22 | Abat | -
HMR_3778 | AKG + isoleucine ⇌ 2-oxo-3-methylvalerate + glutamate | mitochondria | 2.6.1.42 | Bcat2 | -
HMR_6419 | 2-oxo-3-methylvalerate + lipoamide → CO2 + S-(2-methylbutanoyl)-dihydrolipoamide | mitochondria | 1.2.4.4 | Bckdha or Bckdhb | -
HMR_6420 | CoA + S-(2-methylbutanoyl)-dihydrolipoamide → 2-methylbutyryl-CoA + dihydrolipoamide | mitochondria | 2.3.1.168 | Dbt | -
HMR_3780 | 2-oxo-3-methylvalerate + CoA + NAD+ → 2-methylbutyryl-CoA + CO2 + H+ + NADH | mitochondria | 1.2.1.25 | Bckdha or Bckdhb | -
HMR_3765 | AKG + leucine ⇌ 4-methyl-2-oxopentanoate + glutamate | mitochondria | 2.6.1.42, 2.6.1.6 | Bcat2 | -
HMR_6421 | 4-methyl-2-oxopentanoate + lipoamide → CO2 + S-(3-methylbutanoyl)-dihydrolipoamide | mitochondria | 1.2.4.4 | Bckdha or Bckdhb | -
HMR_6422 | CoA + S-(3-methylbutanoyl)-dihydrolipoamide → dihydrolipoamide + isovaleryl-CoA | mitochondria | 2.3.1.168 | Dbt | -
HMR_3767 | 4-methyl-2-oxopentanoate + CoA + NAD+ → CO2 + H+ + isovaleryl-CoA + NADH | mitochondria | 1.2.1.25 | Bckdha or Bckdhb | -
HMR_3792 | 2-methyl-3-oxopropanoate + glutamate ⇌ AKG + D-3-amino-isobutanoate | mitochondria | 2.6.1.22, 2.6.1.40 | Abat or Agxt2 | -
HMR_3759 | 2-methyl-3-oxopropanoate + H2O + NAD+ → H+ + methylmalonate + NADH | mitochondria | 1.2.1.3 | Aldh1b1 or Aldh2 or Aldh3a2 or Aldh7a1 or Aldh9a1 | -
HMR_3763 | CoA + methylmalonate → (R)-methylmalonyl-CoA + H2O | mitochondria | 3.1.2.17, 1.2.1.18 | Aldh6a1 | -
HMR_6416 | 3-methyl-2-oxobutyrate + lipoamide → CO2 + S-(2-methylpropanoyl)-dihydrolipoamide | mitochondria | 1.2.4.4 | Bckdha or Bckdhb | -